MapMan bin: Nutrient uptake > nitrogen assimilation > nitrate assimilation
Species: Ananas comosus
Database: MapMan bin assignment (PLAZA 5.0)
Identifier: 25.1.3
Parent bin: Nutrient uptake > nitrogen assimilation
Child terms with annotated genes: Nutrient uptake > nitrogen assimilation > nitrate assimilation > nitrate reductase (2); Nutrient uptake > nitrogen assimilation > nitrate assimilation > nitrite reductase (1)

Nutrient uptake > nitrogen assimilation > nitrate assimilation > nitrate reductase (2):
- Aco002647
- Aco001354

Nutrient uptake > nitrogen assimilation > nitrate assimilation > nitrite reductase (1):
- LOC109711673 (ferredoxin--nitrite reductase, chloroplastic)
